# Vesicle trafficking > endocytic trafficking

Organism: Allium sativum
Source: MapMan bin assignment (PLAZA 5.0)

Vesicle trafficking > endocytic trafficking > ESCRT-mediated sorting (42):
Asa0G00413, Asa0G02369, Asa0G03992, Asa1G00466, Asa1G00663, Asa1G00998, Asa1G01925, Asa1G01935, Asa2G06606, Asa3G00447, Asa3G00448, Asa3G01486, Asa3G01820, Asa3G02040, Asa3G02041, Asa3G02207, Asa3G02765, Asa3G03648, Asa3G04170, Asa3G04287, Asa3G05048, Asa3G05049, Asa4G05093, Asa4G05943, Asa4G06130,
Asa5G00846, Asa5G01589, Asa5G02748, Asa5G05249, Asa5G05906, Asa6G01011, Asa6G02827, Asa6G05071, Asa6G05653, Asa6G06473, Asa7G03175, Asa7G03176, Asa7G03302, Asa7G03512, Asa7G04486, Asa7G06852, Asa8G04428

Vesicle trafficking > endocytic trafficking > Retromer-mediated protein recycling (20):
Asa2G03149 Asa0G02704 Asa1G01099 Asa2G02026 Asa2G02037 Asa5G05763 Asa5G00140 Asa0G05050 Asa6G03991 Asa2G02038 Asa0G01118 Asa2G00359 Asa5G01017 Asa6G03946 Asa1G01100 Asa7G00152 Asa0G05051 Asa4G03795 Asa6G06764 Asa2G03488

Vesicle trafficking > endocytic trafficking > ubiquitylated cargo adaptation (13):
- Asa2G05612
- Asa2G05697
- Asa2G06331
- Asa2G06669
- Asa4G00843
- Asa4G02379
- Asa5G00595
- Asa5G01073
- Asa5G05884
- Asa6G01700
- Asa6G05347
- Asa7G00388
- Asa8G05550

Vesicle trafficking > endocytic trafficking > endocytic recycling (8):
- Asa6G03821
- Asa4G02454
- Asa4G06614
- Asa4G06613
- Asa2G03103
- Asa7G04232
- Asa6G06383
- Asa2G00433

Vesicle trafficking > endocytic trafficking > clathrin-independent machinery (1):
Asa4G01255

Identifier: 22.4
Parent bin: Vesicle trafficking
Child terms with annotated genes: Vesicle trafficking > endocytic trafficking > ESCRT-mediated sorting (42); Vesicle trafficking > endocytic trafficking > Retromer-mediated protein recycling (20); Vesicle trafficking > endocytic trafficking > ubiquitylated cargo adaptation (13); Vesicle trafficking > endocytic trafficking > endocytic recycling (8); Vesicle trafficking > endocytic trafficking > clathrin-independent machinery (1)
